MapMan bin: Protein biosynthesis > ribosome biogenesis > large ribosomal subunit (LSU) > LSU proteome > component RPL26
Species: Physcomitrium patens
Database: MapMan bin assignment (PLAZA 5.0)
Identifier: 17.1.2.1.26
Parent bin: Protein biosynthesis > ribosome biogenesis > large ribosomal subunit (LSU) > LSU proteome

Genes assigned to this bin (6):
LOC112278921 LOC112280989 LOC112285018 LOC112287319 LOC112291008 Pp3c26_5560
